S-adenosyl-L-methionine biosynthesis in Ectothiorhodospira marina

Class: Amino-acid biosynthesis. Proteins placed by automatic annotation (unreviewed entries).

Sub-pathway: S-adenosyl-L-methionine from L-methionine
Step 1 of 1: methionine adenosyltransferase (EC 2.5.1.6). Genes: metK (SAMN05444515_106100, A0A1H7KSX6)
  L-methionine + ATP + H2O = S-adenosyl-L-methionine + phosphate + diphosphate [RHEA:21080]
